EMC2: predicted functional interactions
Reactome functional interaction network. Organism: Homo sapiens.

- EMC2 has a predicted functional interaction (classifier score) with EMC1 (0.92), EMC3 (0.92), EMC4 (0.92), EMC6 (0.95), EMC8 (0.91), EMC9 (0.94).